Organism: Billgrantia tianxiuensis. Proteins placed by automatic annotation (unreviewed entries).

Member: D-glycero-beta-D-manno-heptose-7-phosphate kinase (EC 2.7.1.167); D-glycero-beta-D-manno-heptose 1-phosphate adenylyltransferase (EC 2.7.7.70). Genes: hldE (EKK97_00085, A0A6I6SK22)
  D-glycero-beta-D-manno-heptose 7-phosphate + ATP = D-glycero-beta-D-manno-heptose 1,7-bisphosphate + ADP + H(+) [RHEA:27473]
  D-glycero-beta-D-manno-heptose 1-phosphate + ATP + H(+) = ADP-D-glycero-beta-D-manno-heptose + diphosphate [RHEA:27465]
Member: lipid IVA 3-deoxy-D-manno-octulosonic acid transferase (EC 2.4.99.12). Genes: EKK97_00090 (A0A6I6SFY4)
  lipid IVA (E. coli) + CMP-3-deoxy-beta-D-manno-octulosonate = alpha-Kdo-(2->6)-lipid IVA (E. coli) + CMP + H(+) [RHEA:28066]
Member: 3-deoxy-D-manno-octulosonic acid kinase (EC 2.7.1.166). Genes: kdkA (EKK97_00075, A0A6I6SCJ2)
  an alpha-Kdo-(2->6)-lipid IVA + ATP = a 4-O-phospho-alpha-Kdo-(2->6)-lipid IVA + ADP + H(+) [RHEA:74271]

Pathway: LPS core biosynthesis (bacterial outer membrane biogenesis) in Billgrantia tianxiuensis.
